Murein Recycling in Gelidibacter algens ACAM 536
Subsystem of EMBL GEMs Gelidibacter algens ACAM 536, a genome-scale metabolic model of Gelidibacter algens ACAM 536. It holds 30 reactions and 16 genes.
The model file names no subsystems; reactions are grouped by the subsystem or pathway that their identifiers have in BiGG, VMH, KEGG or MetaCyc, so a group may be only a fragment of its pathway.

1. D-alanine-D-alanine dipeptidase (ALAALAD), EC 3.4.13.22
   D-Alanyl-D-alanine + H2O → 2 D-Alanine  (cytosol)
   Genes: WP_083993815.1

2. L-alanyl-gamma-glutamate epimerase (ALAGLUE), EC 5.1.1.20
   L-alanine-D-glutamate ⇌ L-alanine-L-glutamate  (cytosol)
   Genes: WP_066432435.1

3. L-alanyl-gamma-L-glutamate peptidase (LALGP), EC 3.4.13.18
   L-alanine-L-glutamate + H2O → L-Alanine + L-Glutamate  (cytosol)
   Genes: WP_066432705.1

4. Murein D,D-endopeptidase (murein4px4px4p) (periplasm) (MDDEP4pp)
   H2O + Three disacharide linked murein units (tetrapeptide crosslinked tetrapeptide (A2pm->D-ala) & tetrapeptide corsslinked tetrapeptide (A2pm->D-ala)) (middle of chain) → Three disacharide linked murein units (tetrapeptide crosslinked tetrapeptide (A2pm->D-ala), one uncrosslinked tetrapaptide) (middle of chain)  (periplasm)

5. Murein lytic transglycosylase (murein4px4p4p) (periplasm) (MLTGY4pp)
   Three disacharide linked murein units (tetrapeptide crosslinked tetrapeptide (A2pm->D-ala), one uncrosslinked tetrapaptide) (middle of chain) → N-Acetyl-D-glucosamine(anhydrous)N-Acetylmuramyl-tetrapeptide + Two disacharide linked murein units, tetrapeptide corsslinked tetrapeptide (A2pm->D-ala) (middle of chain)  (periplasm)
   Genes: WP_066437097.1

6. N-Acetyl-D-glucosamine(anhydrous)N-Acetylmuramyl-tetrapeptide amidase (periplasm) (AGM4PApp)
   N-Acetyl-D-glucosamine(anhydrous)N-Acetylmuramyl-tetrapeptide + H2O → L-alanine-D-glutamate-meso-2,6-diaminoheptanedioate-D-alanine + N-Acetyl-D-glucosamine(anhydrous)N-Acetylmuramic acid  (periplasm)
   Genes: WP_066431390.1

7. Tetrapeptide (LalaDgluMdapDala) transport via ABC system (periplasm) (4PEPTabcpp)
   ATP [cytosol] + H2O [cytosol] + L-alanine-D-glutamate-meso-2,6-diaminoheptanedioate-D-alanine [periplasm] → L-alanine-D-glutamate-meso-2,6-diaminoheptanedioate-D-alanine [cytosol] + ADP [cytosol] + H+ [cytosol] + Phosphate [cytosol]

8. Tetrapeptide L,D-carboxypeptidase (4PCP)
   L-alanine-D-glutamate-meso-2,6-diaminoheptanedioate-D-alanine + H2O → L-alanine-D-glutamate-meso-2,6-diaminoheptanedioate + D-Alanine  (cytosol)
   Genes: WP_083993866.1

9. UDP-N-acetylmuramate:L-alanyl-gamma-D-glutamyl-meso-diaminopimelate ligase (UM3PL)
   L-alanine-D-glutamate-meso-2,6-diaminoheptanedioate + ATP + UDP-N-acetylmuramate → ADP + H+ + Phosphate + UDP-N-acetylmuramoyl-L-alanyl-D-gamma-glutamyl-meso-2,6-diaminopimelate  (cytosol)
   Genes: WP_066430072.1

10. UDP-N-acetylmuramate:L-alanyl-gamma-D-glutamyl-meso-diaminopimelate-D-alanine ligase (UM4PL)
   L-alanine-D-glutamate-meso-2,6-diaminoheptanedioate-D-alanine + ATP + UDP-N-acetylmuramate → ADP + H+ + Phosphate + UDP-N-acetylmuramoyl-L-alanyl-D-gamma-glutamyl-meso-2,6-diaminopimelate-D-alanine  (cytosol)
   Genes: WP_066430072.1

11. UDP-N-acetylmuramoyl-L-alanyl-D-gamma-glutamyl-meso-2,6-diaminopimelate-D-alanine L,D-carboxypeptidase (UM4PCP)
   H2O + UDP-N-acetylmuramoyl-L-alanyl-D-gamma-glutamyl-meso-2,6-diaminopimelate-D-alanine → D-Alanine + UDP-N-acetylmuramoyl-L-alanyl-D-gamma-glutamyl-meso-2,6-diaminopimelate  (cytosol)
   Genes: WP_083993866.1

12. GlcNAc-anhMurNAc tetrapeptide transport in via proton symport (periplasm) (AGM4Pt2pp)
   N-Acetyl-D-glucosamine(anhydrous)N-Acetylmuramyl-tetrapeptide [periplasm] + H+ [periplasm] → N-Acetyl-D-glucosamine(anhydrous)N-Acetylmuramyl-tetrapeptide [cytosol] + H+ [cytosol]

13. N-Acetyl-D-glucosamine(anhydrous)N-Acetylmuramyl-tetrapeptide amidase (AGM4PA)
   N-Acetyl-D-glucosamine(anhydrous)N-Acetylmuramyl-tetrapeptide + H2O → L-alanine-D-glutamate-meso-2,6-diaminoheptanedioate-D-alanine + N-Acetyl-D-glucosamine(anhydrous)N-Acetylmuramic acid  (cytosol)
   Genes: WP_066430325.1 or WP_066431390.1

14. N-Acetyl-D-glucosamine(anhydrous)N-Acetylmuramyl beta -1,4-N-acetylglucosaminidase (AGMH)
   N-Acetyl-D-glucosamine(anhydrous)N-Acetylmuramic acid + H2O → N-Acetyl-D-glucosamine + 1,6-anhydrous-N-Acetylmuramate  (cytosol)

15. N-acetylglucosamine kinase (ACGAMK), EC 2.7.1.59
   N-Acetyl-D-glucosamine + ATP → N-Acetyl-D-glucosamine 6-phosphate + ADP + H+  (cytosol)

16. 1,6-anhydrous-N-Acetylmuramate kinase (ANHMK)
   1,6-anhydrous-N-Acetylmuramate + ATP + H2O → N-acetylmuramate 6-phosphate + ADP + H+  (cytosol)
   Genes: WP_066434360.1

17. N-Acetyl-D-glucosamine(anhydrous)N-Acetylmuramyl-tetrapeptide L,D-carboxypeptidase (AGM4PCP)
   N-Acetyl-D-glucosamine(anhydrous)N-Acetylmuramyl-tetrapeptide + H2O → D-Alanine + N-Acetyl-D-glucosamine(anhydrous)N-Acetylmuramyl-tripeptide  (cytosol)
   Genes: WP_083993866.1

18. N-Acetyl-D-glucosamine(anhydrous)N-Acetylmuramyl-tripeptide amidase (AGM3PA)
   N-Acetyl-D-glucosamine(anhydrous)N-Acetylmuramyl-tripeptide + H2O → L-alanine-D-glutamate-meso-2,6-diaminoheptanedioate + N-Acetyl-D-glucosamine(anhydrous)N-Acetylmuramic acid  (cytosol)
   Genes: WP_066430325.1 or WP_066431390.1

19. N-Acetyl-D-glucosamine(anhydrous)N-Acetylmuramyl-tetrapeptide beta -1,4-N-acetylglucosaminidase (AGM4PH)
   N-Acetyl-D-glucosamine(anhydrous)N-Acetylmuramyl-tetrapeptide + H2O → N-Acetyl-D-glucosamine + 1,6-anhydrous-N-Acetylmuramyl-tetrapeptide  (cytosol)

20. Anhydrous-N-Acetylmuramyl-tetrapeptide amidase (AM4PA)
   1,6-anhydrous-N-Acetylmuramyl-tetrapeptide + H2O → L-alanine-D-glutamate-meso-2,6-diaminoheptanedioate-D-alanine + 1,6-anhydrous-N-Acetylmuramate  (cytosol)
   Genes: WP_066430325.1 or WP_066431390.1

21. Anhydrous-N-Acetylmuramyl-tetrapeptide L,D-carboxypeptidase (AM4PCP)
   1,6-anhydrous-N-Acetylmuramyl-tetrapeptide + H2O → D-Alanine + 1,6-anhydrous-N-Acetylmuramyl-tripeptide  (cytosol)
   Genes: WP_083993866.1

22. Anhydrous-N-Acetylmuramyl-tripeptide amidase (AM3PA)
   1,6-anhydrous-N-Acetylmuramyl-tripeptide + H2O → L-alanine-D-glutamate-meso-2,6-diaminoheptanedioate + 1,6-anhydrous-N-Acetylmuramate  (cytosol)
   Genes: WP_066430325.1 or WP_066431390.1

23. Murein D,D-endopeptidase (murein4px4p) (periplasm) (MDDEP1pp)
   H2O + Two disacharide linked murein units, tetrapeptide corsslinked tetrapeptide (A2pm->D-ala) (middle of chain) → Two linked disacharide tetrapeptide murein units (uncrosslinked, middle of chain)  (periplasm)

24. Murein lytic transglycosylase (murein4p4p) (periplasm) (MLTGY1pp)
   Two linked disacharide tetrapeptide murein units (uncrosslinked, middle of chain) → 2 N-Acetyl-D-glucosamine(anhydrous)N-Acetylmuramyl-tetrapeptide  (periplasm)
   Genes: WP_066437097.1

25. Murein L,D-endopeptidase (murein3px3p) (periplasm) (MLDEP1pp)
   H2O + Two disacharide linked murein units, tripeptide crosslinked tripeptide (A2pm->A2pm) (middle of chain) → Two linked disacharide tripeptide murein units (uncrosslinked, middle of chain)  (periplasm)
   Genes: WP_066429453.1 or WP_066432412.1 or WP_066434540.1 or WP_066434578.1 or WP_066435754.1 or WP_066437087.1 or WP_066438252.1

26. Murein lytic transglycosylase (murein3p3p) (periplasm) (MLTGY3pp)
   Two linked disacharide tripeptide murein units (uncrosslinked, middle of chain) → 2 N-Acetyl-D-glucosamine(anhydrous)N-Acetylmuramyl-tripeptide  (periplasm)
   Genes: WP_066437097.1

27. N-Acetyl-D-glucosamine(anhydrous)N-Acetylmuramyl-tripeptide amidase (periplasm) (AGM3PApp)
   N-Acetyl-D-glucosamine(anhydrous)N-Acetylmuramyl-tripeptide + H2O → L-alanine-D-glutamate-meso-2,6-diaminoheptanedioate + N-Acetyl-D-glucosamine(anhydrous)N-Acetylmuramic acid  (periplasm)
   Genes: WP_066431390.1

28. Tripeptide (LalaDgluMdap) transport via ABC system (periplasm) (3PEPTabcpp)
   ATP [cytosol] + H2O [cytosol] + L-alanine-D-glutamate-meso-2,6-diaminoheptanedioate [periplasm] → L-alanine-D-glutamate-meso-2,6-diaminoheptanedioate [cytosol] + ADP [cytosol] + H+ [cytosol] + Phosphate [cytosol]

29. Murein L,D-endopeptidase (murein5px3p) (periplasm) (MLDEP2pp)
   H2O + Two disacharide linked murein units, pentapeptide corsslinked tripeptide (A2pm->A2pm) (middle of chain) → Two linked disacharide pentapeptide and tripeptide murein units (uncrosslinked, middle of chain)  (periplasm)
   Genes: WP_066429453.1 or WP_066432412.1 or WP_066434540.1 or WP_066434578.1 or WP_066435754.1 or WP_066437087.1 or WP_066438252.1

30. Murein lytic transglycosylase (murein4p3p) (periplasm) (MLTGY2pp)
   Two linked disacharide tetrapeptide and tripeptide murein units (uncrosslinked, middle of chain) → N-Acetyl-D-glucosamine(anhydrous)N-Acetylmuramyl-tripeptide + N-Acetyl-D-glucosamine(anhydrous)N-Acetylmuramyl-tetrapeptide  (periplasm)
   Genes: WP_066437097.1

Genes: WP_083993866.1, WP_066430325.1, WP_066431390.1, WP_083993815.1, WP_066432435.1, WP_066434360.1, WP_066432705.1, WP_066429453.1, WP_066432412.1, WP_066434540.1, WP_066434578.1, WP_066435754.1, WP_066437087.1, WP_066438252.1, WP_066437097.1, WP_066430072.1